Organism: Sulfuricurvum kujiense DSM 16994. Proteins placed by automatic annotation (unreviewed entries).

Sub-pathway: isopentenyl diphosphate from 1-deoxy-D-xylulose 5-phosphate
Step 1 of 6: 1-deoxy-D-xylulose-5-phosphate reductoisomerase (EC 1.1.1.267). Genes: dxr (Sulku_0040, E4TW92)
  2-C-methyl-D-erythritol 4-phosphate + NADP(+) = 1-deoxy-D-xylulose 5-phosphate + NADPH + H(+) [RHEA:13717]
Step 3 of 6: 4-(cytidine 5'-diphospho)-2-C-methyl-D-erythritol kinase (EC 2.7.1.148). Genes: ispE (Sulku_0505, E4U007)
  4-CDP-2-C-methyl-D-erythritol + ATP = 4-CDP-2-C-methyl-D-erythritol 2-phosphate + ADP + H(+) [RHEA:18437]
Step 4 of 6: 2-C-methyl-D-erythritol 2,4-cyclodiphosphate synthase (EC 4.6.1.12); 2-C-methyl-D-erythritol 4-phosphate cytidylyltransferase (EC 2.7.7.60). Genes: ispDF (Sulku_0655, E4U0U5)
  4-CDP-2-C-methyl-D-erythritol 2-phosphate = 2-C-methyl-D-erythritol 2,4-cyclic diphosphate + CMP [RHEA:23864]
  2-C-methyl-D-erythritol 4-phosphate + CTP + H(+) = 4-CDP-2-C-methyl-D-erythritol + diphosphate [RHEA:13429]
Step 5 of 6: (E)-4-hydroxy-3-methylbut-2-enyl-diphosphate synthase (flavodoxin) (EC 1.17.7.3). Genes: ispG (Sulku_2185, E4TWJ9)
  (2E)-4-hydroxy-3-methylbut-2-enyl diphosphate + oxidized [flavodoxin] + H2O + 2 H(+) = 2-C-methyl-D-erythritol 2,4-cyclic diphosphate + reduced [flavodoxin] [RHEA:43604]
Step 6 of 6: 4-hydroxy-3-methylbut-2-enyl diphosphate reductase (EC 1.17.7.4). Genes: ispH (Sulku_0883, E4U299)
  dimethylallyl diphosphate + 2 oxidized [2Fe-2S]-[ferredoxin] + H2O = (2E)-4-hydroxy-3-methylbut-2-enyl diphosphate + 2 reduced [2Fe-2S]-[ferredoxin] + 2 H(+) [RHEA:24825]
  isopentenyl diphosphate + 2 oxidized [2Fe-2S]-[ferredoxin] + H2O = (2E)-4-hydroxy-3-methylbut-2-enyl diphosphate + 2 reduced [2Fe-2S]-[ferredoxin] + 2 H(+) [RHEA:24488]

Pathway: isopentenyl diphosphate biosynthesis via DXP pathway (isoprenoid biosynthesis) in Sulfuricurvum kujiense DSM 16994.
